MapMan bin: RNA processing > pre-mRNA splicing > U2-type-intron-specific major spliceosome > U2 small nuclear ribonucleoprotein particle (snRNP) > splicing factor 3A complex > component SF3A3
Species: Aquilegia oxysepala
Database: MapMan bin assignment (PLAZA 5.0)
Identifier: 16.2.1.2.3.3
Parent bin: RNA processing > pre-mRNA splicing > U2-type-intron-specific major spliceosome > U2 small nuclear ribonucleoprotein particle (snRNP) > splicing factor 3A complex

Genes assigned to this bin (3):
- Aqoxy1G00994
- Aqoxy1G00997
- Aqoxy1G01000
